# beta-Lactam resistance - Vibrio alfacsensis
KEGG pathway vaf01501
Organism: Vibrio alfacsensis (Prokaryotes > Bacteria > other Gammaproteobacteria > Vibrio)
The steps and any description are KEGG's general ones. This genome's genes are matched to them by orthology.
Class: Human Diseases > Drug resistance: antimicrobial

[Interactions and regulation (reference wiring, genes placed by orthology)]
* D1115_03310 [ompU] activates beta-Lactam antibiotics.
* beta-Lactam antibiotics inhibits D1115_01635 [mrcA], mrdA, D1115_13070 [ftsI] and the complex of vmeF/vmeD/vmeZ + vmeC group (vmeC, vmeY, D1115_05410 [acrA], D1115_10540 [acrA]) + tolC/D1115_06770 [tolC].
* beta-Lactam antibiotics indirectly activates oppB group (oppB, oppC, D1115_10225 [oppA], D1115_10210 [oppD], D1115_10205 [oppF]).
* oppB group indirectly activates D1115_12640 [nagZ].
* D1115_14975 [acrR] represses expression of vmeC group and vmeF/vmeD/vmeZ.

[Genes]
* D1115_03310: porin [K08720]
* D1115_12640: beta-N-acetylhexosaminidase [K01207; EC 3.2.1.52]
* D1115_10225: oligopeptide ABC transporter substrate-binding protein OppA [K15580]
* oppB (D1115_10220): oligopeptide ABC transporter permease OppB [K15581]
* oppC (D1115_10215): oligopeptide ABC transporter permease OppC [K15582]
* D1115_10210: ABC transporter ATP-binding protein [K15583]
* D1115_10205: ABC transporter ATP-binding protein [K10823]
* D1115_14975: TetR/AcrR family transcriptional regulator [K18136]
* D1115_05410: efflux RND transporter periplasmic adaptor subunit [K03585]
* D1115_10540: efflux RND transporter periplasmic adaptor subunit [K03585]
* vmeC (D1115_14980): multidrug efflux RND transporter periplasmic adaptor subunit VmeC [K03585]
* vmeY (D1115_20200): multidrug efflux RND transporter periplasmic adaptor subunit VmeY [K03585]
* vmeF (D1115_10535): multidrug efflux RND transporter permease subunit VmeF [K18138]
* vmeD (D1115_14985): multidrug efflux RND transporter permease subunit VmeD [K18138]
* vmeZ (D1115_20195): multidrug efflux RND transporter permease subunit VmeZ [K18138]
* D1115_06770: TolC family protein [K12340]
* tolC (D1115_13210): outer membrane channel protein TolC [K12340]
* D1115_01635: PBP1A family penicillin-binding protein [K05366; EC 2.4.99.28, 3.4.16.4]
* mrdA (D1115_11665): penicillin-binding protein 2 [K05515; EC 3.4.16.4]
* D1115_13070: peptidoglycan glycosyltransferase FtsI [K03587; EC 3.4.16.4]
